# Pentose phosphate pathway - Branchiostoma belcheri (Belcher's lancelet)
KEGG pathway bbel00030
Organism: Branchiostoma belcheri (Belcher's lancelet) (Eukaryotes > Animals > other Chordates > Cephalochordates)
Derived from the reference map by orthology, which does not show that the pathway is active here.
Class: Metabolism > Carbohydrate metabolism

[Pentose phosphate pathway (Pentose phosphate cycle) (module M00004, complete in this genome)]
(1) beta-D-Glucose 6-phosphate => D-Glucono-1,5-lactone 6-phosphate. beta-D-Glucose 6-phosphate + NADP+ <=> D-Glucono-1,5-lactone 6-phosphate + NADPH + H+ (R02736, EC 1.1.1.363, 1.1.1.49). Catalysed by glucose-6-phosphate 1-dehydrogenase: 109465542; hexose-6-phosphate dehydrogenase: 109473865. Alternatively: beta-D-Glucose 6-phosphate + NAD+ <=> D-Glucono-1,5-lactone 6-phosphate + NADH + H+ (R10907, EC 1.1.1.363). Catalysed by glucose-6-phosphate 1-dehydrogenase: 109465542.
(2) D-Glucono-1,5-lactone 6-phosphate => 6-Phospho-D-gluconate. D-Glucono-1,5-lactone 6-phosphate + H2O <=> 6-Phospho-D-gluconate (R02035, EC 3.1.1.31). Catalysed by 6-phosphogluconolactonase: 109480461; hexose-6-phosphate dehydrogenase: 109473865.
(3) 6-Phospho-D-gluconate => D-Ribulose 5-phosphate. 6-Phospho-D-gluconate + NADP+ <=> D-Ribulose 5-phosphate + CO2 + NADPH + H+ (R01528, EC 1.1.1.44). Catalysed by 6-phosphogluconate dehydrogenase: 109484210. Alternatively: 6-Phospho-D-gluconate + NAD+ <=> D-Ribulose 5-phosphate + CO2 + NADH + H+ (R10221, EC 1.1.1.343). Catalysed by 6-phosphogluconate dehydrogenase: 109484210.
(4) D-Ribulose 5-phosphate <=> D-Xylulose 5-phosphate (R01529, EC 5.1.3.1). Catalysed by ribulose-phosphate 3-epimerase: 109478563.
(5) From the product of step 3: D-Ribulose 5-phosphate <=> D-Ribose 5-phosphate. D-Ribose 5-phosphate <=> D-Ribulose 5-phosphate (R01056, EC 5.3.1.6). Catalysed by ribose 5-phosphate isomerase A: 109471602.
(6) D-Ribose 5-phosphate + D-Xylulose 5-phosphate <=> Sedoheptulose 7-phosphate + D-Glyceraldehyde 3-phosphate. Sedoheptulose 7-phosphate + D-Glyceraldehyde 3-phosphate <=> D-Ribose 5-phosphate + D-Xylulose 5-phosphate (R01641, EC 2.2.1.1). Catalysed by transketolase: 109477342.
(7) Sedoheptulose 7-phosphate + D-Glyceraldehyde 3-phosphate <=> D-Erythrose 4-phosphate + D-Fructose 6-phosphate (R08575, EC 2.2.1.2). Catalysed by transaldolase: 109463390.
(8) D-Erythrose 4-phosphate + D-Xylulose 5-phosphate <=> D-Fructose 6-phosphate + D-Glyceraldehyde 3-phosphate. D-Fructose 6-phosphate + D-Glyceraldehyde 3-phosphate <=> D-Erythrose 4-phosphate + D-Xylulose 5-phosphate (R01067, EC 2.2.1.1). Catalysed by transketolase: 109477342.
(9) D-Fructose 6-phosphate <=> alpha-D-Glucose 6-phosphate. alpha-D-Glucose 6-phosphate <=> D-Fructose 6-phosphate (R13199, EC 5.3.1.9). Catalysed by glucose-6-phosphate isomerase: 109482009.
(10) alpha-D-Glucose 6-phosphate <=> beta-D-Glucose 6-phosphate (R02739, EC 5.3.1.9). Catalysed by glucose-6-phosphate isomerase: 109482009.

[Further reactions]
- D-Fructose 6-phosphate => D-Fructose 1,6-bisphosphate. ATP + D-Fructose 6-phosphate <=> ADP + D-Fructose 1,6-bisphosphate (R00756, EC 2.7.1.11). Catalysed by 6-phosphofructokinase 1: 109469398.
- D-Fructose 1,6-bisphosphate <=> D-Glyceraldehyde 3-phosphate. D-Fructose 1,6-bisphosphate <=> Glycerone phosphate + D-Glyceraldehyde 3-phosphate (R01068, EC 4.1.2.13). Catalysed by fructose-bisphosphate aldolase, class I: 109475276.
- D-Ribose 5-phosphate <=> 5-Phospho-alpha-D-ribose 1-diphosphate. ATP + D-Ribose 5-phosphate <=> AMP + 5-Phospho-alpha-D-ribose 1-diphosphate (R01049, EC 2.7.6.1). Catalysed by ribose-phosphate pyrophosphokinase: 109477584.
- D-Fructose 1,6-bisphosphate => D-Fructose 6-phosphate. D-Fructose 1,6-bisphosphate + H2O <=> D-Fructose 6-phosphate + Orthophosphate (R00762, EC 3.1.3.11). Catalysed by fructose-1,6-bisphosphatase I: 109462404.
- alpha-D-Glucose 6-phosphate <=> beta-D-Fructose 6-phosphate (R02740, EC 5.3.1.9). Catalysed by glucose-6-phosphate isomerase: 109482009.
- D-Gluconic acid => 6-Phospho-D-gluconate. ATP + D-Gluconic acid <=> ADP + 6-Phospho-D-gluconate (R01737, EC 2.7.1.12). Catalysed by gluconokinase: 109480743.
- D-Ribose <=> D-Ribose 5-phosphate. ATP + D-Ribose <=> ADP + D-Ribose 5-phosphate (R01051, EC 2.7.1.15). Catalysed by ribokinase: 109469192.
- alpha-D-Ribose 1-phosphate <=> D-Ribose 5-phosphate (R01057, EC 5.4.2.2, 5.4.2.7). Catalysed by phosphoglucomutase: 109477626; phosphoglucomutase / phosphopentomutase: 109487759.
- Sedoheptulose => Sedoheptulose 7-phosphate. ATP + Sedoheptulose <=> ADP + Sedoheptulose 7-phosphate (R01844, EC 2.7.1.14). Catalysed by sedoheptulokinase: 109468413.
- 2-Deoxy-D-ribose 1-phosphate <=> 2-Deoxy-D-ribose 5-phosphate (R02749, EC 5.4.2.7). Catalysed by phosphoglucomutase / phosphopentomutase: 109487759.
- 2-Deoxy-D-ribose 5-phosphate <=> D-Glyceraldehyde 3-phosphate. 2-Deoxy-D-ribose 5-phosphate <=> D-Glyceraldehyde 3-phosphate + Acetaldehyde (R01066, EC 4.1.2.4). Catalysed by deoxyribose-phosphate aldolase: 109476542.
- Deoxyribose <=> 2-Deoxy-D-ribose 5-phosphate. 2-Deoxy-D-ribose 5-phosphate + ADP <=> Deoxyribose + ATP (R02750, EC 2.7.1.15). Catalysed by ribokinase: 109469192.

[Modules complete in this genome]
- Pentose phosphate pathway (Pentose phosphate cycle) (M00004)
- PRPP biosynthesis, ribose-5P => PRPP (M00005)
- Pentose phosphate pathway, oxidative phase, glucose-6P => ribulose-5P (M00006)
- Pentose phosphate pathway, non-oxidative phase, fructose-6P => ribose-5P (M00007)
